A KEGG organism pathway
Organism: Eptesicus fuscus (big brown bat) (Eukaryotes > Animals > Mammals > Chiroptera) (part 1 of 2)
The steps and any description are KEGG's general ones. This genome's genes are matched to them by orthology.

Interactions and regulation (reference wiring, genes placed by orthology):
- Key: -> activation, -| inhibition, => induced expression, =| repressed expression, --- binding, -+- dissociation, ..> indirect effect, -/- lost interaction, ... state change.
- OR5BS1 group (OR5BS1, OR1R1, 103285503 [OLFR], 103285507 [OLFR], 103285510 [OLFR], 103285513 [OLFR], 103285561 [OLFR], 103286222 [OLFR], 103286374 [OLFR], 103286375 [OLFR], 103286434 [OLFR], 103286559 [OLFR], 103286568 [OLFR], 103286570 [OLFR], 103286572 [OLFR], 103286573 [OLFR], 103286598 [OLFR], 103286599 [OLFR], 103286601 [OLFR], 103286602 [OLFR], 103286906 [OLFR], 103286955 [OLFR], 103286956 [OLFR], 103287158 [OLFR], 103287189 [OLFR], 103287190 [OLFR], 103287261 [OLFR], 103287262 [OLFR], 103287263 [OLFR], 103287264 [OLFR], 103287265 [OLFR], 103287266 [OLFR], 103287267 [OLFR], 103287268 [OLFR], 103287269 [OLFR], 103287482 [OLFR], 103287483 [OLFR], 103287484 [OLFR], 103287487 [OLFR], 103290804 [OLFR], 103290805 [OLFR], 103290808 [OLFR], 103290809 [OLFR], 103290810 [OLFR], 103290811 [OLFR], 103290812 [OLFR], 103290813 [OLFR], 103290814 [OLFR], 103290815 [OLFR], 103290816 [OLFR], 103290818 [OLFR], 103290819 [OLFR], 103290996 [OLFR], 103290997 [OLFR], 103290998 [OLFR], 103290999 [OLFR], 103291000 [OLFR], 103291001 [OLFR], 103291002 [OLFR], 103291003 [OLFR], 103291004 [OLFR], 103291006 [OLFR], 103291007 [OLFR], 103291008 [OLFR], 103291009 [OLFR], 103291010 [OLFR], 103291011 [OLFR], 103291013 [OLFR], 103291342 [OLFR], 103291653 [OLFR], 103291654 [OLFR], 103291785 [OLFR], 103291852 [OLFR], 103292387 [OLFR], 103292388 [OLFR], 103292389 [OLFR], 103292390 [OLFR], 103292391 [OLFR], 103292392 [OLFR], 103292393 [OLFR], 103292530 [OLFR], 103292660 [OLFR], 103292661 [OLFR], 103292673 [OLFR], 103292674 [OLFR], 103292749 [OLFR], 103292750 [OLFR], 103292761 [OLFR], 103292762 [OLFR], 103293600 [OLFR], 103293652 [OLFR], 103294146 [OLFR], 103294652 [OLFR], 103294653 [OLFR], 103294659 [OLFR], 103294661 [OLFR], 103294662 [OLFR], 103294663 [OLFR], 103294664 [OLFR], 103294665 [OLFR], 103294666 [OLFR], 103294667 [OLFR], 103294699 [OLFR], 103294701 [OLFR], 103294707 [OLFR], 103294708 [OLFR], 103294833 [OLFR], 103294922 [OLFR], 103295006 [OLFR], 103295015 [OLFR], 103295695 [OLFR], 103295715 [OLFR], 103295717 [OLFR], 103295720 [OLFR], 103295721 [OLFR], 103297230 [OLFR], 103297256 [OLFR], 103297257 [OLFR], 103297258 [OLFR], 103297269 [OLFR], 103297270 [OLFR], 103297271 [OLFR], 103297275 [OLFR], 103297276 [OLFR], 103297298 [OLFR], 103297299 [OLFR], 103297302 [OLFR], 103297304 [OLFR], 103297305 [OLFR], 103297540 [OLFR], 103297585 [OLFR], 103297586 [OLFR], 103299184 [OLFR], 103299936 [OLFR], 103299937 [OLFR], 103300901 [OLFR], 103300935 [OLFR], 103300937 [OLFR], 103300938 [OLFR], 103300941 [OLFR], 103300942 [OLFR], 103300946 [OLFR], 103300947 [OLFR], 103300948 [OLFR], 103300951 [OLFR], 103300952 [OLFR], 103300953 [OLFR], 103300954 [OLFR], 103300956 [OLFR], 103300959 [OLFR], 103300960 [OLFR], 103300962 [OLFR], 103300964 [OLFR], 103300968 [OLFR], 103300969 [OLFR], 103300973 [OLFR], 103300974 [OLFR], 103300975 [OLFR], 103300976 [OLFR], 103300979 [OLFR], 103301027 [OLFR], 103301028 [OLFR], 103301029 [OLFR], 103301031 [OLFR], 103301032 [OLFR], 103301035 [OLFR], 103301037 [OLFR], 103301040 [OLFR], 103301041 [OLFR], 103301042 [OLFR], 103301073 [OLFR], 103301146 [OLFR], 103301187 [OLFR], 103301188 [OLFR], 103301197 [OLFR], 103301555 [OLFR], 103301556 [OLFR], 103302256 [OLFR], 103302257 [OLFR], 103302258 [OLFR], 103302259 [OLFR], 103302260 [OLFR], 103302262 [OLFR], 103302264 [OLFR], 103302265 [OLFR], 103302266 [OLFR], 103302267 [OLFR], 103302268 [OLFR], 103302269 [OLFR], 103302270 [OLFR], 103302296 [OLFR], 103302297 [OLFR], 103302299 [OLFR], 103302300 [OLFR], 103302301 [OLFR], 103302302 [OLFR], 103302303 [OLFR], 103302304 [OLFR], 103302305 [OLFR], 103302306 [OLFR], 103302307 [OLFR], 103302308 [OLFR], 103302310 [OLFR], 103302311 [OLFR], 103302312 [OLFR], 103302314 [OLFR], 103302315 [OLFR], 103302316 [OLFR], 103302317 [OLFR], 103302319 [OLFR], 103302321 [OLFR], 103302322 [OLFR], 103302323 [OLFR], 103302325 [OLFR], 103302326 [OLFR], 103302331 [OLFR], 103302332 [OLFR], 103302334 [OLFR], 103302335 [OLFR], 103302336 [OLFR], 103302337 [OLFR], 103302340 [OLFR], 103302341 [OLFR], 103302342 [OLFR], 103302488 [OLFR], 103302490 [OLFR], 103302750 [OLFR], 103302751 [OLFR], 103302762 [OLFR], 103302767 [OLFR], 103302769 [OLFR], 103302803 [OLFR], 103302805 [OLFR], 103302806 [OLFR], 103302807 [OLFR], 103302808 [OLFR], 103302809 [OLFR], 103302811 [OLFR], 103302812 [OLFR], 103302813 [OLFR], 103302814 [OLFR], 103302815 [OLFR], 103302816 [OLFR], 103302827 [OLFR], 103302829 [OLFR], 103302830 [OLFR], 103302831 [OLFR], 103302832 [OLFR], 103302833 [OLFR], 103302834 [OLFR], 103302835 [OLFR], 103302836 [OLFR], 103302837 [OLFR], 103302838 [OLFR], 103302840 [OLFR], 103302841 [OLFR], 103302842 [OLFR], 103303150 [OLFR], 103303152 [OLFR], 103303164 [OLFR], 103303165 [OLFR], 103303167 [OLFR], 103303168 [OLFR], 103303433 [OLFR], 103303434 [OLFR], 103303435 [OLFR], 103303436 [OLFR], 103303443 [OLFR], 103303445 [OLFR], 103303446 [OLFR], 103303447 [OLFR], 103303448 [OLFR], 103303449 [OLFR], 103303450 [OLFR], 103303451 [OLFR], 103303452 [OLFR], 103303453 [OLFR], 103303455 [OLFR], 103303456 [OLFR], 103303457 [OLFR], 103303458 [OLFR], 103303463 [OLFR], 103303464 [OLFR], 103303466 [OLFR], 103303467 [OLFR], 103303468 [OLFR], 103303472 [OLFR], 103303473 [OLFR], 103303474 [OLFR], 103303478 [OLFR], 103303480 [OLFR], 103303481 [OLFR], 103303482 [OLFR], 103303485 [OLFR], 103303486 [OLFR], 103303487 [OLFR], 103303489 [OLFR], 103303490 [OLFR], 103303492 [OLFR], 103303493 [OLFR], 103303494 [OLFR], 103303496 [OLFR], 103303511 [OLFR], 103303512 [OLFR], 103303514 [OLFR], 103303515 [OLFR], 103303517 [OLFR], 103303522 [OLFR], 103303673 [OLFR], 103303900 [OLFR], 103303929 [OLFR], 103303930 [OLFR], 103303931 [OLFR], 103303932 [OLFR], 103303933 [OLFR], 103303934 [OLFR], 103303940 [OLFR], 103303941 [OLFR], 103303942 [OLFR], 103303943 [OLFR], 103303944 [OLFR], 103304020 [OLFR], 103304111 [OLFR], 103304112 [OLFR], 103304113 [OLFR], 103304114 [OLFR], 103304115 [OLFR], 103304118 [OLFR], 103304119 [OLFR], 103304120 [OLFR], 103304121 [OLFR], 103304122 [OLFR], 103304123 [OLFR], 103304124 [OLFR], 103304125 [OLFR], 103304126 [OLFR], 103304127 [OLFR], 103304129 [OLFR], 103304131 [OLFR], 103304132 [OLFR], 103304133 [OLFR], 103304134 [OLFR], 103304135 [OLFR], 103304136 [OLFR], 103304137 [OLFR], 103304138 [OLFR], 103304140 [OLFR], 103304141 [OLFR], 103304147 [OLFR], 103304148 [OLFR], 103304149 [OLFR], 103304152 [OLFR], 103304153 [OLFR], 103304312 [OLFR], 103304313 [OLFR], 103304315 [OLFR], 103304316 [OLFR], 103304317 [OLFR], 103304318 [OLFR], 103304319 [OLFR], 103304321 [OLFR], 103304322 [OLFR], 103304323 [OLFR], 103304324 [OLFR], 103304326 [OLFR], 103304328 [OLFR], 103304329 [OLFR], 103304330 [OLFR], 103304331 [OLFR], 103304332 [OLFR], 103304333 [OLFR], 103304429 [OLFR], 103304431 [OLFR], 103304432 [OLFR], 103304433 [OLFR], 103304434 [OLFR], 103304436 [OLFR], 103304439 [OLFR], 103304443 [OLFR], 103304448 [OLFR], 103304449 [OLFR], 103304450 [OLFR], 103304453 [OLFR], 103304454 [OLFR], 103304455 [OLFR], 103304456 [OLFR], 103304457 [OLFR], 103304458 [OLFR], 103304459 [OLFR], 103304475 [OLFR], 103304476 [OLFR], 103304477 [OLFR], 103304480 [OLFR], 103304535 [OLFR], 103304536 [OLFR], 103304538 [OLFR], 103304539 [OLFR], 103304540 [OLFR], 103304541 [OLFR], 103304542 [OLFR], 103304543 [OLFR], 103304544 [OLFR], 103304545 [OLFR], 103304549 [OLFR], 103304553 [OLFR], 103304618 [OLFR], 103304619 [OLFR], 103304620 [OLFR], 103304621 [OLFR], 103304622 [OLFR], 103304639 [OLFR], 103304640 [OLFR], 103304642 [OLFR], 103304643 [OLFR], 103304661 [OLFR], 103304662 [OLFR], 103304688 [OLFR], 103304702 [OLFR], 103304705 [OLFR], 103304706 [OLFR], 103304708 [OLFR], 103304709 [OLFR], 103304712 [OLFR], 103304726 [OLFR], 103304768 [OLFR], 103304825 [OLFR], 103304872 [OLFR], 103304889 [OLFR], 103304902 [OLFR], 103304925 [OLFR], 103305019 [OLFR], 103305052 [OLFR], 114227179 [OLFR], 114228469 [OLFR], 114228510 [OLFR], 114228511 [OLFR], 114228939 [OLFR], 114229083 [OLFR], 114229086 [OLFR], 114229946 [OLFR], 114233851 [OLFR], 114234946 [OLFR], 129147086 [OLFR], 129147090 [OLFR], 129147306 [OLFR], 129147362 [OLFR], 129147373 [OLFR], 129147441 [OLFR], 129147556 [OLFR], 129148091 [OLFR], 129148151 [OLFR], 129149007 [OLFR], 129149008 [OLFR], 129149273 [OLFR], 129149274 [OLFR], 129149275 [OLFR], 129149277 [OLFR], 129149278 [OLFR], 129149279 [OLFR], 129149280 [OLFR], 129149281 [OLFR], 129149282 [OLFR], 129149283 [OLFR], 129149284 [OLFR], 129149285 [OLFR], 129149289 [OLFR], 129149290 [OLFR], 129149291 [OLFR], 129149292 [OLFR], 129149293 [OLFR], 129149294 [OLFR], 129149295 [OLFR], 129149296 [OLFR], 129149297 [OLFR], 129149298 [OLFR], 129149300 [OLFR], 129149301 [OLFR], 129149302 [OLFR], 129149414 [OLFR], 129149555 [OLFR], 129149559 [OLFR], 129149560 [OLFR], 129149638 [OLFR], 129149640 [OLFR], 129149641 [OLFR], 129149642 [OLFR], 129149643 [OLFR], 129149644 [OLFR], 129149645 [OLFR], 129149646 [OLFR], 129149710 [OLFR], 129149711 [OLFR], 129149712 [OLFR], 129149713 [OLFR], 129149714 [OLFR], 129149715 [OLFR], 129149717 [OLFR], 129149719 [OLFR], 129149721 [OLFR], 129151078 [OLFR], 129151080 [OLFR], 129151081 [OLFR], 129151082 [OLFR], 129151200 [OLFR], 129151208 [OLFR], 129151213 [OLFR], 129151218 [OLFR], 129151223 [OLFR], 129151229 [OLFR], 129151245 [OLFR], 129151246 [OLFR], 129151247 [OLFR], 129151253 [OLFR], 129151255 [OLFR], 129151257 [OLFR], 129151258 [OLFR], 129151261 [OLFR], 129151262 [OLFR], 129151272 [OLFR], 129151273 [OLFR], 129151274 [OLFR], 129151283 [OLFR], 129151291 [OLFR], 129151292 [OLFR], 129151304 [OLFR], 129151305 [OLFR], 129151306 [OLFR], 129151307 [OLFR], 129151308 [OLFR], 129151309 [OLFR], 129151311 [OLFR], 129151321 [OLFR], 129151322 [OLFR], 129151323 [OLFR], 129151324 [OLFR], 129151325 [OLFR], 129151326 [OLFR], 129151327 [OLFR], 129151328 [OLFR], 129151329 [OLFR], 129151413 [OLFR], 129151442 [OLFR], 129151467 [OLFR], 129151516 [OLFR], 129151581 [OLFR], 129151770 [OLFR], 129151771 [OLFR]) -> GNAL group (GNAL, GNB1, GNG7, GNG13)
- GNAL group -> ADCY3
- ADCY3 -> 3',5'-Cyclic AMP
- 3',5'-Cyclic AMP -> CNGA2/CNGA4/CNGB1
- Calcium cation -> ANO2
- Calcium cation -> NCALD (binding/association)
- NCALD -> GUCY2D/103293685 [GUCY2D_E]
- GUCY2D/103293685 [GUCY2D_E] -> 3',5'-Cyclic GMP
- 3',5'-Cyclic GMP -> PRKG1/PRKG2; CNGA3
- GRK3/GRK2 -| OR5BS1 group (phosphorylation)
- 3',5'-Cyclic AMP -> PRKACB/PRKACA
- PRKACB/PRKACA -| OR5BS1 group (phosphorylation)
- ARRB1/ARRB2 -| OR5BS1 group (phosphorylation)
- RGS2 -| ADCY3
- 3',5'-Cyclic GMP -> PDE2A
- Calcium cation -> CALML4 group (CALML4, CALM1, CALM3, CALML5, CALM2, CALML6, 103293186 [CALM], 103298573 [CALM], 103304916 [CALM], 129148572 [CALM]) (binding/association)
- CALML4 group -| CNGA2/CNGA4/CNGB1
- CALML4 group -> CAMK2G group (CAMK2G, CAMK2A, CAMK2D, CAMK2B); PDE1A/PDE1B/PDE1C
- CAMK2G group -| ADCY3 (phosphorylation)

Genes:
- GRK3 (103286887): beta-adrenergic receptor kinase 2 isoform X1 [K00910; EC 2.7.11.15]
- GRK2 (103290933): beta-adrenergic receptor kinase 1 [K00910; EC 2.7.11.15]
- CALML4 (103283955): LOW QUALITY PROTEIN: calmodulin-like protein 4 [K02183]
- CALM1 (103292236): calmodulin-1 isoform X2 [K02183]
- 103293186: calmodulin-1-like [K02183]
- CALM3 (103297693): calmodulin-3 isoform X1 [K02183]
- CALML5 (103298572): calmodulin-like protein 5 [K02183]
- 103298573: calmodulin-like protein 3 [K02183]
- 103304916: calmodulin-1-like [K02183]
- CALM2 (103305414): calmodulin-2 [K02183]
- 129148572: calmodulin-1-like [K02183]
- CALML6 (129150189): calmodulin-like protein 6 [K02183]
- 103285503: LOW QUALITY PROTEIN: olfactory receptor 10AD1 [K04257]
- 103285507: olfactory receptor 8S1-like [K04257]
- 103285510: olfactory receptor 8S1-like [K04257]
- OR5BS1 (103285512): olfactory receptor 8S1 [K04257]
- 103285513: olfactory receptor 11A1-like [K04257]
- 103285561: olfactory receptor 9K2 [K04257]
- 103286222: olfactory receptor 1361-like [K04257]
- 103286374: olfactory receptor 13C9 [K04257]
- 103286375: olfactory receptor 13C3 [K04257]
- 103286434: olfactory receptor 13C7-like [K04257]
- 103286559: olfactory receptor 2K2 [K04257]
- 103286568: LOW QUALITY PROTEIN: olfactory receptor 13D1 [K04257]
- 103286570: olfactory receptor 13F1 [K04257]
- 103286572: olfactory receptor 13D1-like [K04257]
- 103286573: olfactory receptor 13C8 [K04257]
- 103286598: olfactory receptor 13C7-like [K04257]
- 103286599: olfactory receptor 13C7 [K04257]
- 103286601: olfactory receptor 13J1 [K04257]
- 103286602: olfactory receptor 13C7-like [K04257]
- 103286906: olfactory receptor 149-like [K04257]
- 103286955: olfactory receptor 8A1 isoform X2 [K04257]
- 103286956: olfactory receptor 8B4 [K04257]
- 103287158: olfactory receptor 6X1 [K04257]
- 103287189: olfactory receptor 8B12 [K04257]
- 103287190: olfactory receptor 145-like [K04257]
- 103287261: olfactory receptor 4L1-like [K04257]
- 103287262: olfactory receptor 4N5 [K04257]
- 103287263: olfactory receptor 4K1-like [K04257]
- 103287264: olfactory receptor 4F15-like [K04257]
- 103287265: olfactory receptor 4F3/4F16/4F29 [K04257]
- 103287266: olfactory receptor 4F3/4F16/4F29-like isoform X1 [K04257]
- 103287267: olfactory receptor 4F15 [K04257]
- 103287268: olfactory receptor 4F6-like isoform X1 [K04257]
- 103287269: olfactory receptor 4F3/4F16/4F29-like [K04257]
- 103287482: olfactory receptor 4K2 [K04257]
- 103287483: olfactory receptor 4F6-like [K04257]
- 103287484: olfactory receptor 4F6-like [K04257]
- 103287487: olfactory receptor 4F3/4F16/4F29-like [K04257]
- 103290804: olfactory receptor 5D18 [K04257]
- 103290805: olfactory receptor 5D14 [K04257]
- 103290808: olfactory receptor 4S2 [K04257]
- 103290809: olfactory receptor 4P4-like [K04257]
- 103290810: olfactory receptor 4C16 [K04257]
- 103290811: olfactory receptor 4C15 [K04257]
- 103290812: olfactory receptor 4C11-like [K04257]
- 103290813: olfactory receptor 140-like [K04257]
- 103290814: olfactory receptor 4A15-like [K04257]
- 103290815: olfactory receptor 4C12 [K04257]
- 103290816: olfactory receptor 4C3 [K04257]
- 103290818: olfactory receptor 4C45 [K04257]
- 103290819: olfactory receptor 4S1 [K04257]
- 103290996: olfactory receptor 10AG1 [K04257]
- 103290997: olfactory receptor 5W2-like [K04257]
- 103290998: olfactory receptor 1052-like [K04257]
- 103290999: olfactory receptor 5W2-like [K04257]
- 103291000: olfactory receptor 5I1-like [K04257]
- 103291001: olfactory receptor 5L2-like [K04257]
- 103291002: olfactory receptor 5L1-like [K04257]
- 103291003: olfactory receptor 5L1-like [K04257]
- 103291004: olfactory receptor 5L1-like [K04257]
- 103291006: olfactory receptor 5L1-like [K04257]
- 103291007: olfactory receptor 5D13-like [K04257]
- 103291008: olfactory receptor 5D13-like [K04257]
- 103291009: olfactory receptor 4P4-like [K04257]
- 103291010: olfactory receptor 4A15 [K04257]
- 103291011: olfactory receptor 4A16-like [K04257]
- 103291013: olfactory receptor 4C5-like [K04257]
- 103291342: olfactory receptor 11A1-like [K04257]
- 103291653: olfactory receptor 4D2 [K04257]
- 103291654: olfactory receptor 4D1 [K04257]
- 103291785: olfactory receptor 1G1 [K04257]
- 103291852: olfactory receptor 3A2 [K04257]
- 103292387: olfactory receptor 6C2-like [K04257]
- 103292388: olfactory receptor 6C2-like [K04257]
- 103292389: olfactory receptor 6C2-like [K04257]
- 103292390: olfactory receptor 6C2-like [K04257]
- 103292391: olfactory receptor 6C2-like [K04257]
- 103292392: olfactory receptor 6C4 [K04257]
- 103292393: olfactory receptor 10P1 [K04257]
- 103292530: olfactory receptor 6C2-like [K04257]
- 103292660: olfactory receptor 5B3-like [K04257]
- 103292661: olfactory receptor 5B2-like [K04257]
- 103292673: olfactory receptor 5A1 [K04257]
- 103292674: olfactory receptor 4D11 [K04257]
- 103292749: olfactory receptor 5B12 [K04257]
- 103292750: olfactory receptor 1444 [K04257]
- 103292761: olfactory receptor 5A2-like [K04257]
- 103292762: olfactory receptor 1440 [K04257]
- 103293600: olfactory receptor 2AT4 [K04257]
- 103293652: olfactory receptor 52K1-like [K04257]
- 103294146: olfactory receptor 9A1 [K04257]
- 103294652: olfactory receptor 10A3 [K04257]
- 103294653: olfactory receptor 10A3-like [K04257]
- 103294659: olfactory receptor 2D3 [K04257]
- 103294661: olfactory receptor 10A4 [K04257]
- 103294662: olfactory receptor 10A5 [K04257]
- 103294663: olfactory receptor 226 [K04257]
- 103294664: olfactory receptor 226-like [K04257]
- 103294665: olfactory receptor 2D3-like [K04257]
- 103294666: olfactory receptor 2AG1 [K04257]
- 103294667: olfactory receptor 2AG2 [K04257]
- 103294699: olfactory receptor 1044-like [K04257]
- 103294701: olfactory receptor 10T2-like [K04257]
- 103294707: olfactory receptor 2D2-like [K04257]
- 103294708: olfactory receptor 6-like [K04257]
- 103294833: olfactory receptor 2A12-like [K04257]
- 103294922: olfactory receptor 2A12-like [K04257]
- 103295006: olfactory receptor 2W3 [K04257]
- 103295015: olfactory receptor 2B11 isoform X1 [K04257]
- 103295695: olfactory receptor 1L8 [K04257]
- 103295715: olfactory receptor 1J4-like [K04257]
- 103295717: olfactory receptor 1J4-like [K04257]
- 103295720: olfactory receptor 1J4-like [K04257]
- 103295721: olfactory receptor 1J4-like [K04257]
- 103297230: olfactory receptor 1361-like [K04257]
- 103297256: olfactory receptor 2A5 [K04257]
- 103297257: olfactory receptor 6B1 [K04257]
- 103297258: olfactory receptor-like protein OLF3 [K04257]
- 103297269: olfactory receptor 13 [K04257]
- 103297270: olfactory receptor 2A12 isoform X1 [K04257]
- 103297271: olfactory receptor 2A2 [K04257]
- 103297275: olfactory receptor 6V1-like [K04257]
- 103297276: olfactory receptor 9A4-like [K04257]
- 103297298: olfactory receptor-like protein OLF3 [K04257]
- 103297299: olfactory receptor-like protein OLF3 [K04257]
- 103297302: olfactory receptor 10AC1 [K04257]
- 103297304: olfactory receptor 6V1-like [K04257]
- 103297305: olfactory receptor 9A4 [K04257]
- 103297540: olfactory receptor 10J3 isoform X2 [K04257]
- 103297585: olfactory receptor 6K6 [K04257]
- 103297586: olfactory receptor 10Z1 [K04257]
- 103299184: olfactory receptor 10AC1-like [K04257]
- 103299936: olfactory receptor-like protein DTMT [K04257]
- 103299937: olfactory receptor 1E2 [K04257]
- 103300901: olfactory receptor 10H1 [K04257]
- 103300935: olfactory receptor 2Z1-like [K04257]
- 103300937: olfactory receptor 10H2-like [K04257]
- 103300938: olfactory receptor 1361-like [K04257]
- 103300941: olfactory receptor 10R2-like [K04257]
- 103300942: olfactory receptor 1I1 [K04257]
- 103300946: olfactory receptor 7C2 [K04257]
- 103300947: olfactory receptor 7A10-like [K04257]
- 103300948: olfactory receptor 7A17-like [K04257]
- 103300951: olfactory receptor 7A17-like [K04257]
- 103300952: olfactory receptor 7A10-like [K04257]
- 103300953: olfactory receptor-like protein OLF4 [K04257]
- 103300954: olfactory receptor 7A10-like [K04257]
- 103300956: olfactory receptor-like protein OLF4 [K04257]
- 103300959: olfactory receptor 7A10-like [K04257]
- 103300960: olfactory receptor 7A10-like [K04257]
- 103300962: olfactory receptor 7A5-like [K04257]
- 103300964: olfactory receptor 7A10-like [K04257]
- 103300968: olfactory receptor 7A17-like [K04257]
- 103300969: olfactory receptor 7A5-like [K04257]
- 103300973: olfactory receptor 7A10-like [K04257]
- 103300974: olfactory receptor 7A10-like [K04257]
- 103300975: olfactory receptor 7A17-like [K04257]
- 103300976: olfactory receptor 7A10-like [K04257]
- 103300979: olfactory receptor 7A10-like [K04257]
- 103301027: olfactory receptor 7A10-like [K04257]
- 103301028: olfactory receptor 7A5-like [K04257]
- 103301029: olfactory receptor 7A5-like [K04257]
- 103301031: olfactory receptor 7A10-like [K04257]
- 103301032: olfactory receptor 7A10-like [K04257]
- 103301035: olfactory receptor 7A17-like [K04257]
- 103301037: olfactory receptor 7A10-like [K04257]
- 103301040: olfactory receptor-like protein OLF4 [K04257]
- 103301041: olfactory receptor 7A5-like [K04257]
- 103301042: olfactory receptor 7A5-like [K04257]
- 103301073: olfactory receptor-like protein OLF4 [K04257]
- 103301146: olfactory receptor 7D4-like [K04257]
- 103301187: olfactory receptor 18-like [K04257]
- 103301188: olfactory receptor Olfr180 [K04257]
- 103301197: LOW QUALITY PROTEIN: olfactory receptor 5K1-like [K04257]
- 103301555: olfactory receptor 49 [K04257]
- 103301556: olfactory receptor 6J1 [K04257]
- 103302256: olfactory receptor 8J2-like [K04257]
- 103302257: olfactory receptor 8K3-like isoform X1 [K04257]
- 103302258: olfactory receptor 8J1 [K04257]
- 103302259: olfactory receptor 1044 [K04257]
- 103302260: olfactory receptor 1038 [K04257]
- 103302262: olfactory receptor 1030 [K04257]
- 103302264: olfactory receptor 1030-like [K04257]
- 103302265: olfactory receptor 5M11 [K04257]
- 103302266: olfactory receptor 5M10 [K04257]
- 103302267: olfactory receptor 5AP2 [K04257]
- 103302268: olfactory receptor 1019 [K04257]
- 103302269: olfactory receptor 5G3-like [K04257]
- 103302270: olfactory receptor 5G3-like [K04257]
- 103302296: olfactory receptor 6Q1 [K04257]
- 103302297: olfactory receptor 9Q2 [K04257]
- 103302299: olfactory receptor 5B3-like [K04257]
- 103302300: olfactory receptor 5B2-like [K04257]
- 103302301: LOW QUALITY PROTEIN: olfactory receptor 5T2-like [K04257]

This pathway is Olfactory transduction - Eptesicus fuscus (big brown bat).
KEGG pathway efus04740
Class: Organismal Systems > Sensory system
